One subsystem of AGORA2 Clostridium sulfidigenes 113A c1, a genome-scale metabolic model of Clostridium sulfidigenes 113A c1, version 2.01: 173 reactions and 20 genes (part 1 of 2).

reaction | equation | compartment | EC | gene rule | PMID
1-tetradecanoyl-sn-glycerol 3-phosphate O-acyltransferase (n-C12:0) | 1-acyl-sn-glycerol 3-phosphate(2-) + Dodecanoyl-ACP (n-C12:0ACP) => acyl carrier protein + 1,2-didodecanoyl-sn-glycerol 3-phosphate | cytosol | 2.3.1.51 | IO99_RS02090 or IO99_RS13475 or IO99_RS09985 | -
2-methylbutanoyl-CoA[acyl-carrier-protein] transferase | 2-methylbutanoyl-CoA(4-) + acyl carrier protein <=> 2-methylbutanoyl-ACP,2-methylbutyryl-ACP + CoA | cytosol | 2.3.1.180 | IO99_RS14145 | -
14-methyl-hexa-decanoyl-ACP[acyl-carrier-protein] transferase | 14-methyl-hexa-decanoyl-ACP + CoA <=> acyl carrier protein + fa12coa,Anteiso-C17:0 CoA Anteisoheptadecanoyl-CoA | cytosol | 2.3.1.180 | IO99_RS14145 | -
12-methyl-tetra-decanoyl-ACP[acyl-carrier-protein] transferase | 12-methyl-tetra-decanoyl-ACP + CoA <=> acyl carrier protein + fa4coa,Anteiso-C15:0 CoA Anteisopentadecanoyl-CoA | cytosol | 2.3.1.180 | IO99_RS14145 | -
2-methylpropionyl-CoA[acyl-carrier-protein] transferase | acyl carrier protein + isobutyryl-CoA(4-) <=> 2-methylpropionyl-ACP,isobutyryl-ACP + CoA | cytosol | 2.3.1.180 | IO99_RS14145 | -
14-methyl-pentadecanoyl-ACP[acyl-carrier-protein] transferase | 14-methyl-pentadecanoyl-ACP + CoA <=> acyl carrier protein + fa6coa,Iso-C16:0 CoA Isohexadecanoyl-CoA | cytosol | 2.3.1.180 | IO99_RS14145 | -
15-methyl-hexa-decanoyl-ACP[acyl-carrier-protein] transferase | 15-methyl-hexa-decanoyl-ACP + CoA <=> acyl carrier protein + fa11coa, Iso-C17:0 CoA Isoheptadecanoyl-CoA | cytosol | 2.3.1.180 | IO99_RS14145 | -
13-methyl-tetra-decanoyl-ACP[acyl-carrier-protein] transferase | 13-methyl-tetra-decanoyl-ACP + CoA <=> acyl carrier protein + fa3coa,Iso-C15:0 CoA Isopentadecanoyl-CoA | cytosol | 2.3.1.180 | IO99_RS14145 | -
12-methyl-tridecanoyl-ACP[acyl-carrier-protein] transferase | 12-methyl-tridecanoyl-ACP + CoA <=> acyl carrier protein + fa1coa,Iso-C14:0 CoA Isotetradecanoyl-CoA | cytosol | 2.3.1.180 | IO99_RS14145 | -
3-methylbutanoyl-CoA[acyl-carrier-protein] transferase | acyl carrier protein + Isovaleryl-CoA <=> 3-methylbutanoyl-ACP,isovaleryl-ACP + CoA | cytosol | 2.3.1.180 | IO99_RS14145 | -
hexadecanoyl-ACP[acyl-carrier-protein] transferase | CoA + Palmitoyl-ACP (n-C16:0ACP) <=> acyl carrier protein + Palmitoyl-CoA (n-C16:0CoA) | cytosol | 2.3.1.180 | IO99_RS14145 | -
stearyl-ACP[acyl-carrier-protein] transferase | CoA + Octadecanoyl-ACP (n-C18:0ACP) <=> acyl carrier protein + Stearoyl-CoA (n-C18:0CoA) | cytosol | 2.3.1.180 | IO99_RS14145 | -
tetradecanoyl-ACP[acyl-carrier-protein] transferase | CoA + Myristoyl-ACP (n-C14:0ACP) <=> acyl carrier protein + Tetradecanoyl-CoA (n-C14:0CoA) | cytosol | 2.3.1.180 | IO99_RS14145 | -
myristoyl-1-acylglycerol-3-phosphate O-acyltransferase | 1-tetradecanoyl-sn-glycerol 3-phosphate + Tetradecanoyl-CoA (n-C14:0CoA) => CoA + 1,2-ditetradecanoyl-sn-glycerol 3-phosphate | cytosol | 2.3.1.51 | IO99_RS09985 or IO99_RS13475 or IO99_RS02090 | -
CDP-diacylglycerol synthetase (n-C14:0) | CTP + H+ + 1,2-ditetradecanoyl-sn-glycerol 3-phosphate => CDP-1,2-ditetradecanoylglycerol + Diphosphate | cytosol | 2.7.7.41 | IO99_RS09540 | -
Phosphatidylglycerol synthase (n-C14:0) | CDP-1,2-ditetradecanoylglycerol + Glycerol 3-phosphate => CMP + H+ + Phosphatidylglycerophosphate (ditetradecanoyl, n-C14:0) | cytosol | 2.7.8.5 | IO99_RS16950 or IO99_RS00005 | -
phosphatidylglycerol phosphate phosphatase (n-C14:0) | H2O + Phosphatidylglycerophosphate (ditetradecanoyl, n-C14:0) => Phosphatidylglycerol (ditetradecanoyl, n-C14:0) + phosphate | cytosol | 3.1.3.27 | IO99_RS15695 | -
myristoyl-cardiolipin synthase | 2 Phosphatidylglycerol (ditetradecanoyl, n-C14:0) <=> cardiolipin (tetratetradecanoyl, n-C14:0) + Glycerol | cytosol | 2.7.8.- | IO99_RS04595 | -
palmitoyl-cardiolipin synthase | 2 Phosphatidylglycerol (dihexadecanoyl, n-C16:0) <=> cardiolipin (tetrahexadecanoyl, n-C16:0) + Glycerol | cytosol | 2.7.8.- | IO99_RS04595 | -
stearoyl-cardiolipin synthase | 2 Phosphatidylglycerol (dioctadecanoyl, n-C18:0) <=> cardiolipin (tetraoctadecanoyl, n-C18:0) + Glycerol | cytosol | 2.7.8.- | IO99_RS04595 | -
anteisopentadecanoyl-cardiolipin synthase | 2 Phosphatidylglycerol (12-methyl-tetradecanoyl, anteiso-C15) <=> cardiolipin (12-methyl-tetradecanoyl, anteiso-C15) + Glycerol | cytosol | 2.7.8.- | IO99_RS04595 | -
anteisoheptadecanoyl-cardiolipin synthase | 2 Phosphatidylglycerol (14-methyl-hexadecanoyl, anteiso-C17) <=> cardiolipin (14-methyl-hexadecanoyl, anteiso-C17) + Glycerol | cytosol | 2.7.8.- | IO99_RS04595 | -
isotetradecanoyl-cardiolipin synthase | 2 Phosphatidylglycerol (12-methyltridecanoyl, iso-C14) <=> cardiolipin (12-methyl-tridecanoyl, iso-C14) + Glycerol | cytosol | 2.7.8.- | IO99_RS04595 | -
isopentadecanoyl-cardiolipin synthase | 2 Phosphatidylglycerol (13-methyltetradecanoyl, iso-C15) <=> cardiolipin (13-methyl-tetradecanoyl, iso-C15) + Glycerol | cytosol | 2.7.8.- | IO99_RS04595 | -
isohexadecanoyl-cardiolipin synthase | 2 Phosphatidylglycerol (14-methylpentadecanoyl, iso-C16) <=> cardiolipin (14-methyl-pentadecanoyl, iso-C16) + Glycerol | cytosol | 2.7.8.- | IO99_RS04595 | -
isoheptadecanoyl-cardiolipin synthase | 2 Phosphatidylglycerol (15-methyl-hexadecanoyl, iso-C17) <=> cardiolipin (15-methyl-hexadecanoyl, iso-C17) + Glycerol | cytosol | 2.7.8.- | IO99_RS04595 | -
Glycerol Kinase | ATP + Glycerol => ADP + Glycerol 3-phosphate + H+ | cytosol | 2.7.1.30 | IO99_RS14720 | -
anteisoheptadecanoyl-glycerol-3-phosphate O-acyltransferase | fa12coa,Anteiso-C17:0 CoA Anteisoheptadecanoyl-CoA + Glycerol 3-phosphate => 1-anteisoheptadecanoyl-sn-glycerol 3-phosphate (14-methyl-hexadecanoyl, anteiso-C17) + CoA | cytosol | 2.3.1.15 | - | -
anteisoheptadecanoyl-1-acylglycerol-3-phosphate O-acyltransferase | 1-anteisoheptadecanoyl-sn-glycerol 3-phosphate (14-methyl-hexadecanoyl, anteiso-C17) + fa12coa,Anteiso-C17:0 CoA Anteisoheptadecanoyl-CoA => CoA + 1,2-dianteisoheptadecanoyl-sn-glycerol 3-phosphate (14-methyl-hexadecanoyl, anteiso-C17) | cytosol | 2.3.1.51 | IO99_RS02090 or IO99_RS13475 or IO99_RS09985 | -
anteisoheptadecanoyl-phosphatidate cytidylyltransferase | CTP + H+ + 1,2-dianteisoheptadecanoyl-sn-glycerol 3-phosphate (14-methyl-hexadecanoyl, anteiso-C17) => CDP-1,2-dianteisoheptadecanoylglycerol (14-methyl-hexadecanoyl, anteiso-C17) + Diphosphate | cytosol | 2.7.7.41 | IO99_RS09540 | -
anteisoheptadecanoyl-CDPdiacylglycerolsn-glycerol-3-phosphate 3-phosphatidyltransferase | CDP-1,2-dianteisoheptadecanoylglycerol (14-methyl-hexadecanoyl, anteiso-C17) + Glycerol 3-phosphate => CMP + H+ + Phosphatidylglycerophosphate (14-methyl-hexadecanoyl, anteiso-C17) | cytosol | 2.7.8.5 | IO99_RS16950 or IO99_RS00005 | -
anteisoheptadecanoyl-Phosphatidylglycerophosphate phosphohydrolase | H2O + Phosphatidylglycerophosphate (14-methyl-hexadecanoyl, anteiso-C17) => Phosphatidylglycerol (14-methyl-hexadecanoyl, anteiso-C17) + phosphate | cytosol | 3.1.3.27 | IO99_RS15695 | -
anteisoheptadecanoyl-CDPdiacylglycerol-serine O-phosphatidyltransferase | CDP-1,2-dianteisoheptadecanoylglycerol (14-methyl-hexadecanoyl, anteiso-C17) + L-serine => CMP + H+ + Phosphatidylserine (14-methyl-hexadecanoyl, anteiso-C17) | cytosol | 2.7.8.8 | IO99_RS08545 | -
anteisoheptadecanoyl-phosphatidylserine decarboxylase | H+ + Phosphatidylserine (14-methyl-hexadecanoyl, anteiso-C17) => CO2 + Phosphatidylethanolamine (14-methyl-hexadecanoyl, anteiso-C17) | cytosol | 4.1.1.65 | IO99_RS14365 | -
anteisoheptadecanoyl-phosphatidic acid phosphatase | H2O + 1,2-dianteisoheptadecanoyl-sn-glycerol 3-phosphate (14-methyl-hexadecanoyl, anteiso-C17) => 1,2-Dianteisoheptadecanoyl-sn-glycerol + phosphate | cytosol | 3.1.3.4 | - | -
anteisoheptadecanoyl-UDP-glucosyltransferase (monoglucosyl) | 1,2-Dianteisoheptadecanoyl-sn-glycerol + UDPglucose <=> H+ + Monoglucosyl-1,2 dianteisoheptadecanoylglycerol + UDP | cytosol | - | IO99_RS03980 | -
anteisoheptadecanoyl-UDP-glucosyltransferase (diglucosyl) | Monoglucosyl-1,2 dianteisoheptadecanoylglycerol + UDPglucose <=> Diglucosyl-1,2 dianteisoheptadecanoylglycerol + H+ + UDP | cytosol | - | IO99_RS03980 | -
anteisoheptadecanoyl-Diacylglycerol kinase | 1,2-Dianteisoheptadecanoyl-sn-glycerol + ATP => ADP + H+ + 1,2-dianteisoheptadecanoyl-sn-glycerol 3-phosphate (14-methyl-hexadecanoyl, anteiso-C17) | cytosol | 2.7.1.107 | IO99_RS00345 | -
isoheptadecanoyl-glycerol-3-phosphate O-acyltransferase | Glycerol 3-phosphate + fa11coa, Iso-C17:0 CoA Isoheptadecanoyl-CoA => 1-isoheptadecanoyl-sn-glycerol 3-phosphate (15-methyl-hexadecanoyl, iso-C17) + CoA | cytosol | 2.3.1.15 | - | -
isoheptadecanoyl-1-acylglycerol-3-phosphate O-acyltransferase | 1-isoheptadecanoyl-sn-glycerol 3-phosphate (15-methyl-hexadecanoyl, iso-C17) + fa11coa, Iso-C17:0 CoA Isoheptadecanoyl-CoA => CoA + 1,2-diisoheptadecanoyl-sn-glycerol 3-phosphate (15-methyl-hexadecanoyl, iso-C17) | cytosol | 2.3.1.51 | IO99_RS02090 or IO99_RS13475 or IO99_RS09985 | -
isoheptadecanoyl-phosphatidate cytidylyltransferase | CTP + H+ + 1,2-diisoheptadecanoyl-sn-glycerol 3-phosphate (15-methyl-hexadecanoyl, iso-C17) => CDP-1,2-diisoheptadecanoylglycerol (15-methyl-hexadecanoyl, iso-C17) + Diphosphate | cytosol | 2.7.7.41 | IO99_RS09540 | -
isoheptadecanoyl-CDPdiacylglycerolsn-glycerol-3-phosphate 3-phosphatidyltransferase | CDP-1,2-diisoheptadecanoylglycerol (15-methyl-hexadecanoyl, iso-C17) + Glycerol 3-phosphate => CMP + H+ + Phosphatidylglycerophosphate (15-methyl-hexadecanoyl, iso-C17) | cytosol | 2.7.8.5 | IO99_RS00005 or IO99_RS16950 | -
isoheptadecanoyl-Phosphatidylglycerophosphate phosphohydrolase | H2O + Phosphatidylglycerophosphate (15-methyl-hexadecanoyl, iso-C17) => Phosphatidylglycerol (15-methyl-hexadecanoyl, iso-C17) + phosphate | cytosol | 3.1.3.27 | IO99_RS15695 | -
isoheptadecanoyl-CDPdiacylglycerol-serine O-phosphatidyltransferase | CDP-1,2-diisoheptadecanoylglycerol (15-methyl-hexadecanoyl, iso-C17) + L-serine => CMP + H+ + Phosphatidylserine (15-methyl-hexadecanoyl, iso-C17) | cytosol | 2.7.8.8 | IO99_RS08545 | -
isoheptadecanoyl-phosphatidylserine decarboxylase | H+ + Phosphatidylserine (15-methyl-hexadecanoyl, iso-C17) => CO2 + Phosphatidylethanolamine (15-methyl-hexadecanoyl, iso-C17) | cytosol | 4.1.1.65 | IO99_RS14365 | -
isoheptadecanoyl-phosphatidic acid phosphatase | H2O + 1,2-diisoheptadecanoyl-sn-glycerol 3-phosphate (15-methyl-hexadecanoyl, iso-C17) => 1,2-Diisoheptadecanoyl-sn-glycerol + phosphate | cytosol | 3.1.3.4 | - | -
isoheptadecanoyl-Diacylglycerol kinase | 1,2-Diisoheptadecanoyl-sn-glycerol + ATP => ADP + H+ + 1,2-diisoheptadecanoyl-sn-glycerol 3-phosphate (15-methyl-hexadecanoyl, iso-C17) | cytosol | 2.7.1.107 | IO99_RS00345 | -
glycerol-3-phosphate cytidylyltransferase | CTP + Glycerol 3-phosphate + H+ => CDPglycerol + Diphosphate | cytosol | 2.7.7.39 | IO99_RS00840 | -
Glycerol-3-Phosphate Dehydrogenase (NAD) | Glycerol 3-phosphate + NAD+ <=> Dihydroxyacetone phosphate + H+ + NADH | cytosol | 1.1.1.94 | IO99_RS09245 | -
glycerol-3-phosphate dehydrogenase (NADP) | Glycerol 3-phosphate + NADP+ => Dihydroxyacetone phosphate + H+ + NADPH | cytosol | 1.1.1.94 | IO99_RS09245 | -
Phosphatidylglycerol synthase (n-C12:0) | CDP-1,2-didodecanoylglycerol + Glycerol 3-phosphate => CMP + H+ + Phosphatidylglycerophosphate (didodecanoyl, n-C12:0) | cytosol | 2.7.8.5 | IO99_RS00005 or IO99_RS16950 | -
phosphatidylglycerol phosphate phosphatase (n-C14:0) | H2O + Phosphatidylglycerophosphate (didodecanoyl, n-C12:0) => Phosphatidylglycerol (didodecanoyl, n-C12:0) + phosphate | cytosol | 3.1.3.27 | IO99_RS15695 | -
Phosphatidylglycerol synthase (n-C14:1) | CDP-1,2-ditetradec-7-enoylglycerol + Glycerol 3-phosphate => CMP + H+ + Phosphatidylglycerophosphate (ditetradec-7-enoyl, n-C14:1) | cytosol | 2.7.8.5 | IO99_RS16950 or IO99_RS00005 | -
phosphatidylglycerol phosphate phosphatase (n-C14:1) | H2O + Phosphatidylglycerophosphate (ditetradec-7-enoyl, n-C14:1) => Phosphatidylglycerol (ditetradec-7-enoyl, n-C14:1) + phosphate | cytosol | 3.1.3.27 | IO99_RS15695 | -
Phosphatidylglycerol synthase (n-C16:0) | CDP-1,2-dihexadecanoylglycerol + Glycerol 3-phosphate => CMP + H+ + Phosphatidylglycerophosphate (dihexadecanoyl, n-C16:0) | cytosol | 2.7.8.5 | IO99_RS00005 or IO99_RS16950 | -
phosphatidylglycerol phosphate phosphatase (n-C16:0) | H2O + Phosphatidylglycerophosphate (dihexadecanoyl, n-C16:0) => Phosphatidylglycerol (dihexadecanoyl, n-C16:0) + phosphate | cytosol | 3.1.3.27 | IO99_RS15695 | -
Phosphatidylglycerol synthase (n-C16:1) | CDP-1,2-dihexadec-9-enoylglycerol + Glycerol 3-phosphate => CMP + H+ + Phosphatidylglycerophosphate (dihexadec-9-enoyl, n-C16:1) | cytosol | 2.7.8.5 | IO99_RS16950 or IO99_RS00005 | -
phosphatidylglycerol phosphate phosphatase (n-C16:1) | H2O + Phosphatidylglycerophosphate (dihexadec-9-enoyl, n-C16:1) => Phosphatidylglycerol (dihexadec-9-enoyl, n-C16:1) + phosphate | cytosol | 3.1.3.27 | IO99_RS15695 | -
Phosphatidylglycerol synthase (n-C18:0) | CDP-1,2-dioctadecanoylglycerol + Glycerol 3-phosphate => CMP + H+ + Phosphatidylglycerophosphate (dioctadecanoyl, n-C18:0) | cytosol | 2.7.8.5 | IO99_RS00005 or IO99_RS16950 | -
phosphatidylglycerol phosphate phosphatase (n-C18:0) | H2O + Phosphatidylglycerophosphate (dioctadecanoyl, n-C18:0) => Phosphatidylglycerol (dioctadecanoyl, n-C18:0) + phosphate | cytosol | 3.1.3.27 | IO99_RS15695 | -
Phosphatidylglycerol synthase (n-C18:1) | CDP-1,2-dioctadec-11-enoylglycerol + Glycerol 3-phosphate => CMP + H+ + Phosphatidylglycerophosphate (dioctadec-11-enoyl, n-C18:1) | cytosol | 2.7.8.5 | IO99_RS16950 or IO99_RS00005 | -
phosphatidylglycerol phosphate phosphatase (n-C18:1) | H2O + Phosphatidylglycerophosphate (dioctadec-11-enoyl, n-C18:1) => Phosphatidylglycerol (dioctadec-11-enoyl, n-C18:1) + phosphate | cytosol | 3.1.3.27 | IO99_RS15695 | -
anteisopentadecanoyl-CDPdiacylglycerolsn-glycerol-3-phosphate 3-phosphatidyltransferase | CDP-1,2-dianteisopentadecanoylglycerol (12-methyl-tetradecanoyl, anteiso-C15) + Glycerol 3-phosphate => CMP + H+ + Phosphatidylglycerophosphate (12-methyl-tetradecanoyl, anteiso-C15) | cytosol | 2.7.8.5 | IO99_RS16950 or IO99_RS00005 | -
anteisopentadecanoyl-Phosphatidylglycerophosphate phosphohydrolase | H2O + Phosphatidylglycerophosphate (12-methyl-tetradecanoyl, anteiso-C15) => Phosphatidylglycerol (12-methyl-tetradecanoyl, anteiso-C15) + phosphate | cytosol | 3.1.3.27 | IO99_RS15695 | -
isotetradecanoyl-CDPdiacylglycerolsn-glycerol-3-phosphate 3-phosphatidyltransferase | CDP-1,2-diisotetradecanoylglycerol (12-methyl-tridecanoyl, iso-C14) + Glycerol 3-phosphate => CMP + H+ + Phosphatidylglycerophosphate (12-methyltridecanoyl, iso-C14) | cytosol | 2.7.8.5 | IO99_RS00005 or IO99_RS16950 | -
isotetradecanoyl-Phosphatidylglycerophosphate phosphohydrolase | H2O + Phosphatidylglycerophosphate (12-methyltridecanoyl, iso-C14) => Phosphatidylglycerol (12-methyltridecanoyl, iso-C14) + phosphate | cytosol | 3.1.3.27 | IO99_RS15695 | -
isopentadecanoyl-CDPdiacylglycerolsn-glycerol-3-phosphate 3-phosphatidyltransferase | CDP-1,2-diisopentadecanoylglycerol (13-methyl-tetradecanoyl, iso-C15) + Glycerol 3-phosphate => CMP + H+ + Phosphatidylglycerophosphate (13-methyltetradecanoyl, iso-C15) | cytosol | 2.7.8.5 | IO99_RS16950 or IO99_RS00005 | -
isopentadecanoyl-Phosphatidylglycerophosphate phosphohydrolase | H2O + Phosphatidylglycerophosphate (13-methyltetradecanoyl, iso-C15) => Phosphatidylglycerol (13-methyltetradecanoyl, iso-C15) + phosphate | cytosol | 3.1.3.27 | IO99_RS15695 | -
isohexadecanoyl-CDPdiacylglycerolsn-glycerol-3-phosphate 3-phosphatidyltransferase | CDP-1,2-diisohexadecanoylglycerol (14-methyl-pentadecanoyl, iso-C16) + Glycerol 3-phosphate => CMP + H+ + Phosphatidylglycerophosphate (14-methylpentadecanoyl, iso-C16) | cytosol | 2.7.8.5 | IO99_RS00005 or IO99_RS16950 | -
isohexadecanoyl-Phosphatidylglycerophosphate phosphohydrolase | H2O + Phosphatidylglycerophosphate (14-methylpentadecanoyl, iso-C16) => Phosphatidylglycerol (14-methylpentadecanoyl, iso-C16) + phosphate | cytosol | 3.1.3.27 | IO99_RS15695 | -
Phosphatidylserine syntase (n-C14:0) | CDP-1,2-ditetradecanoylglycerol + L-serine => CMP + H+ + phosphatidylserine (ditetradecanoyl, n-C14:0) | cytosol | 2.7.8.8 | IO99_RS08545 | -
Phosphatidylserine decarboxylase (n-C14:0) | H+ + phosphatidylserine (ditetradecanoyl, n-C14:0) => CO2 + phosphatidylethanolamine (ditetradecanoyl, n-C14:0) | cytosol | 4.1.1.65 | IO99_RS14365 | -
stearoyl-1-acylglycerol-3-phosphate O-acyltransferase | 1-octadecanoyl-sn-glycerol 3-phosphate + Stearoyl-CoA (n-C18:0CoA) => CoA + 1,2-dioctadecanoyl-sn-glycerol 3-phosphate | cytosol | 2.3.1.51 | IO99_RS02090 or IO99_RS09985 or IO99_RS13475 | -
CDP-diacylglycerol synthetase (n-C18:0) | CTP + H+ + 1,2-dioctadecanoyl-sn-glycerol 3-phosphate => CDP-1,2-dioctadecanoylglycerol + Diphosphate | cytosol | 2.7.7.41 | IO99_RS09540 | -
Phosphatidylserine syntase (n-C18:0) | CDP-1,2-dioctadecanoylglycerol + L-serine => CMP + H+ + phosphatidylserine (dioctadecanoyl, n-C18:0) | cytosol | 2.7.8.8 | IO99_RS08545 | -
Phosphatidylserine decarboxylase (n-C18:0) | H+ + phosphatidylserine (dioctadecanoyl, n-C18:0) => CO2 + phosphatidylethanolamine (dioctadecanoyl, n-C18:0) | cytosol | 4.1.1.65 | IO99_RS14365 | -
palmitoyl-1-acylglycerol-3-phosphate O-acyltransferase | 1-hexadecanoyl-sn-glycerol 3-phosphate + Palmitoyl-CoA (n-C16:0CoA) => CoA + 1,2-dihexadecanoyl-sn-glycerol 3-phosphate | cytosol | 2.3.1.51 | IO99_RS09985 or IO99_RS13475 or IO99_RS02090 | -
CDP-diacylglycerol synthetase (n-C16:0) | CTP + H+ + 1,2-dihexadecanoyl-sn-glycerol 3-phosphate => CDP-1,2-dihexadecanoylglycerol + Diphosphate | cytosol | 2.7.7.41 | IO99_RS09540 | -
Phosphatidylserine syntase (n-C16:0) | CDP-1,2-dihexadecanoylglycerol + L-serine => CMP + H+ + phosphatidylserine (dihexadecanoyl, n-C16:0) | cytosol | 2.7.8.8 | IO99_RS08545 | -
Phosphatidylserine decarboxylase (n-C16:0) | H+ + phosphatidylserine (dihexadecanoyl, n-C16:0) => CO2 + phosphatidylethanolamine (dihexadecanoyl, n-C16:0) | cytosol | 4.1.1.65 | IO99_RS14365 | -
isotetradecanoyl-1-acylglycerol-3-phosphate O-acyltransferase | 1-isotetradecanoyl-sn-glycerol 3-phosphate (12-methyl-tridecanoyl, iso-C14) + fa1coa,Iso-C14:0 CoA Isotetradecanoyl-CoA => CoA + H+ + 1,2-diisotetradecanoyl-sn-glycerol 3-phosphate (12-methyl-tridecanoyl, iso-C14) | cytosol | 2.3.1.51 | IO99_RS13475 or IO99_RS09985 or IO99_RS02090 | -
isotetradecanoyl-phosphatidate cytidylyltransferase | CTP + H+ + 1,2-diisotetradecanoyl-sn-glycerol 3-phosphate (12-methyl-tridecanoyl, iso-C14) => CDP-1,2-diisotetradecanoylglycerol (12-methyl-tridecanoyl, iso-C14) + Diphosphate | cytosol | 2.7.7.41 | IO99_RS09540 | -
isotetradecanoyl-CDPdiacylglycerol-serine O-phosphatidyltransferase | CDP-1,2-diisotetradecanoylglycerol (12-methyl-tridecanoyl, iso-C14) + L-serine => CMP + H+ + Phosphatidylserine (12-methyl-tridecanoyl, iso-C14) | cytosol | 2.7.8.8 | IO99_RS08545 | -
isotetradecanoyl-phosphatidylserine decarboxylase | H+ + Phosphatidylserine (12-methyl-tridecanoyl, iso-C14) => CO2 + Phosphatidylethanolamine (12-methyl-tridecanoyl, iso-C14) | cytosol | 4.1.1.65 | IO99_RS14365 | -
isopentadecanoyl-1-acylglycerol-3-phosphate O-acyltransferase | 1-isopentadecanoyl-sn-glycerol 3-phosphate (13-methyl-tetradecanoyl, iso-C15) + fa3coa,Iso-C15:0 CoA Isopentadecanoyl-CoA => CoA + H+ + 1,2-diisopentadecanoyl-sn-glycerol 3-phosphate (13-methyl-tetradecanoyl, iso-C15) | cytosol | 2.3.1.51 | IO99_RS09985 or IO99_RS13475 or IO99_RS02090 | -
isopentadecanoyl-phosphatidate cytidylyltransferase | CTP + H+ + 1,2-diisopentadecanoyl-sn-glycerol 3-phosphate (13-methyl-tetradecanoyl, iso-C15) => CDP-1,2-diisopentadecanoylglycerol (13-methyl-tetradecanoyl, iso-C15) + Diphosphate | cytosol | 2.7.7.41 | IO99_RS09540 | -
isopentadecanoyl-CDPdiacylglycerol-serine O-phosphatidyltransferase | CDP-1,2-diisopentadecanoylglycerol (13-methyl-tetradecanoyl, iso-C15) + L-serine => CMP + H+ + Phosphatidylserine (13-methyl-tetradecanoyl, iso-C15) | cytosol | 2.7.8.8 | IO99_RS08545 | -

Subsystem: Glycerophospholipid metabolism